# Protein translocation > chloroplast > outer envelope TOC translocation system

Organism: Phyllostachys edulis
Source: MapMan bin assignment (PLAZA 5.0)

Protein translocation > chloroplast > outer envelope TOC translocation system > translocation channel (Toc75-III) (2):
PH02Gene00194, PH02Gene03527

Protein translocation > chloroplast > outer envelope TOC translocation system > receptor GTPase (Toc90/120/132/159) (10):
PH02Gene30725 PH02Gene05993 PH02Gene02963 PH02Gene30098 PH02Gene25551 PH02Gene01618 PH02Gene20128 PH02Gene47050 PH02Gene41835 PH02Gene25294

Protein translocation > chloroplast > outer envelope TOC translocation system > receptor GTPase (Toc33/Toc34) (2):
PH02Gene45715, PH02Gene19135

Protein translocation > chloroplast > outer envelope TOC translocation system > preprotein receptor (Toc64-III) (1):
- PH02Gene09943

Protein translocation > chloroplast > outer envelope TOC translocation system > regulatory factor (Toc12) (1):
- PH02Gene37962

Protein translocation > chloroplast > outer envelope TOC translocation system > regulatory kinase (KOG1) (2):
- PH02Gene11206
- PH02Gene45763

Identifier: 23.1.2
Parent bin: Protein translocation > chloroplast
Child terms with annotated genes: Protein translocation > chloroplast > outer envelope TOC translocation system > translocation channel (Toc75-III) (2); Protein translocation > chloroplast > outer envelope TOC translocation system > receptor GTPase (Toc90/120/132/159) (10); Protein translocation > chloroplast > outer envelope TOC translocation system > receptor GTPase (Toc33/Toc34) (2); Protein translocation > chloroplast > outer envelope TOC translocation system > preprotein receptor (Toc64-III) (1); Protein translocation > chloroplast > outer envelope TOC translocation system > regulatory factor (Toc12) (1); Protein translocation > chloroplast > outer envelope TOC translocation system > regulatory kinase (KOG1) (2)
